Coenzyme metabolism > tetrahydrofolate metabolism > tetrahydrofolate (THF) interconversions > bifunctional 5,10-methylene-THF dehydrogenase and 5,10-methenyl-THF cyclohydrolase
Medicago truncatula, MapMan bin assignment (PLAZA 5.0)

Identifier: 7.5.7.2
Parent bin: Coenzyme metabolism > tetrahydrofolate metabolism > tetrahydrofolate (THF) interconversions

Genes assigned to this bin (5):
- Medtr1g030450
- Medtr3g007490
- Medtr3g007580
- Medtr7g076680
- Medtr7g108580
